# One carbon pool by folate - Flagellimonas ulvae
KEGG pathway fue00670
Organism: Flagellimonas ulvae (Prokaryotes > Bacteria > Bacteroidota > Flagellimonas)
Derived from the reference map by orthology, which does not show that the pathway is active here.
Only part of this genome's gene assignments is listed here.
Class: Metabolism > Metabolism of cofactors and vitamins

[Methionine degradation (module M00035, partly present)]
1. L-Methionine => S-Adenosyl-L-methionine. Orthophosphate + Diphosphate + S-Adenosyl-L-methionine <=> ATP + L-Methionine + H2O (R00177, EC 2.5.1.6). Catalysed by S-adenosylmethionine synthetase: metK (ACOKFD_17440).
2. S-Adenosyl-L-methionine => S-Adenosyl-L-homocysteine. Reaction R04858.
3. S-Adenosyl-L-homocysteine => L-Homocysteine. S-Adenosyl-L-homocysteine + H2O <=> Adenosine + L-Homocysteine (R00192, EC 3.13.2.1). Catalysed by adenosylhomocysteinase: ahcY (ACOKFD_10670).
4. L-Serine + L-Homocysteine => L-Cystathionine. Reaction R01290.

[Further reactions]
* Tetrahydrofolate <=> 5,10-Methylenetetrahydrofolate. [Protein]-S8-aminomethyldihydrolipoyllysine + Tetrahydrofolate <=> Dihydrolipoylprotein + 5,10-Methylenetetrahydrofolate + Ammonia (R04125, EC 2.1.2.10). Catalysed by glycine cleavage system T protein (aminomethyltransferase): gcvT (ACOKFD_00835).
* 5,10-Methenyltetrahydrofolate => Folinic acid. Folinic acid <=> 5,10-Methenyltetrahydrofolate + H2O (R02300, EC 2.1.2.10). Catalysed by glycine cleavage system T protein (aminomethyltransferase): gcvT.
* 10-Formyltetrahydrofolate => Tetrahydrofolate. 10-Formyltetrahydrofolate + H2O <=> Formate + Tetrahydrofolate (R00944, EC 3.5.1.10). Catalysed by formyltetrahydrofolate deformylase: purU (ACOKFD_06740).
* 10-Formyltetrahydrofolate <=> Tetrahydrofolate. 10-Formyltetrahydrofolate + 1-(5'-Phosphoribosyl)-5-amino-4-imidazolecarboxamide <=> Tetrahydrofolate + 1-(5'-Phosphoribosyl)-5-formamido-4-imidazolecarboxamide (R04560, EC 2.1.2.3). Catalysed by phosphoribosylaminoimidazolecarboxamide formyltransferase / IMP cyclohydrolase: purH (ACOKFD_09500).

[Other genes on the map]
* lpdA (ACOKFD_00325): dihydrolipoyl dehydrogenase [K00382; EC 1.8.1.4]
* lpdA (ACOKFD_04060): dihydrolipoyl dehydrogenase [K00382; EC 1.8.1.4]
